# RNA degradation - Yokenella regensburgei
KEGG pathway yre03018
Organism: Yokenella regensburgei (Prokaryotes > Bacteria > Enterobacteria > Yokenella)
The steps and any description are KEGG's general ones. This genome's genes are matched to them by orthology.
Class: Genetic Information Processing > Folding, sorting and degradation

The correct processing, quality control and turnover of cellular RNA molecules are critical to many aspects in the expression of genetic information. In eukaryotes, two major pathways of mRNA decay exist and both pathways are initiated by poly(A) shortening of the mRNA. In the 5' to 3' pathway, this is followed by decapping which then permits the 5' to 3' exonucleolytic degradation of transcripts. In the 3' to 5' pathway, the exosome, a large multisubunit complex, plays a key role. The exosome exists in archaeal cells, too. In bacteria, endoribonuclease E, a key enzyme involved in RNA decay and processing, organizes a protein complex called degradosome. RNase E or R interacts with the phosphate-dependent exoribonuclease polynucleotide phosphorylase, DEAD-box helicases, and additional factors in the RNA-degrading complex.

## Genes
* rppH (HEC60_13740): RNA pyrophosphohydrolase [K08311; EC 3.6.1.-]
* rne (HEC60_02755): ribonuclease E [K08300; EC 3.1.26.12]
* rhlB (HEC60_18660): ATP-dependent RNA helicase RhlB [K03732; EC 5.6.2.7]
* eno (HEC60_07680): phosphopyruvate hydratase [K01689; EC 4.2.1.11]
* eno (HEC60_13555): phosphopyruvate hydratase [K01689; EC 4.2.1.11]
* pnp (HEC60_15280): polyribonucleotide nucleotidyltransferase [K00962; EC 2.7.7.8]
* rhlE (HEC60_01090): ATP-dependent RNA helicase RhlE [K11927; EC 5.6.2.7]
* rnr (HEC60_19880): ribonuclease R [K12573; EC 3.1.13.1]
* HEC60_15265: DEAD/DEAH family ATP-dependent RNA helicase [K05592; EC 5.6.2.7]
* recQ (HEC60_18835): ATP-dependent DNA helicase RecQ [K03654; EC 5.6.2.4]
* rho (HEC60_18675): transcription termination factor Rho [K03628]
* pfkA (HEC60_18355): 6-phosphofructokinase [K00850; EC 2.7.1.11]
* dnaK (HEC60_21300): molecular chaperone DnaK [K04043]
* groL (HEC60_19710): chaperonin GroEL [K04077; EC 5.6.1.7]
* hfq (HEC60_19845): RNA chaperone Hfq [K03666]
* ppk1 (HEC60_11825): polyphosphate kinase 1 [K00937; EC 2.7.4.1]
* ppk2 (HEC60_05640): polyphosphate kinase 2 [K22468; EC 2.7.4.34]
* pcnB (HEC60_21870): polynucleotide adenylyltransferase PcnB [K00970; EC 2.7.7.19]
